MapMan bin: Protein biosynthesis > translation initiation > eIF2A-eIF5B initiator tRNA carrier complex > component eIF2A
Species: Acer truncatum
Database: MapMan bin assignment (PLAZA 5.0)
Identifier: 17.4.3.1
Parent bin: Protein biosynthesis > translation initiation > eIF2A-eIF5B initiator tRNA carrier complex

Genes assigned to this bin (2):
- Atru.BG.83.p
- Atru.chr4.1402
